Clusters of the STRING functional association network
Organism: Ligilactobacillus agilis

Polyketide sugar unit biosynthesis, and Bacterial sugar transferase: BEN83_10130, AYP69_00270, BEN83_10120, BEN83_10115, BEN83_10110, BEN83_10105, BEN83_10100
Mixed, incl. Polysaccharide biosynthesis protein, and NAD(P)-binding Rossmann-like domain: BEN83_10095, BEN83_10090, BEN83_10085, BEN83_10075, BEN83_10070
Protein glycosylation, and Serine aminopeptidase, S33: gtfB, gtfA, BEN83_09540, GCA_001243975_00873, BEN83_05800
Mixed, incl. DNA/RNA non-specific endonuclease, and Arginine and proline metabolism: AYP69_06915, BEN83_07340, BEN83_08550, BEN83_08560, BEN83_04975, BEN83_04980
Mostly uncharacterized, incl. NADPH-dependent FMN reductase-like, and Lactate metabolic process: BEN83_08245, BEN83_08240, BEN83_08235, BEN83_08230, BEN83_08225, BEN83_08220, BEN83_08215, GCA_001243975_00070, GCA_001243975_00071, GCA_001243975_00072, AYP69_00105, BEN83_08190, GCA_001243975_00075, GCA_001243975_00076, GCA_001243975_00077, GCA_001243975_00078, BEN83_08170, BEN83_01495, BEN83_01490, BEN83_01485, BEN83_01480, BEN83_01475, ccpA, BEN83_01465, BEN83_01460, BEN83_01450, BEN83_01205, BEN83_01200, BEN83_01195, GCA_001243975_00200, BEN83_07640, BEN83_07385, BEN83_10760, BEN83_10845, BEN83_10850, BEN83_10855, BEN83_09290, BEN83_09295, GCA_001243975_00970, BEN83_09155, BEN83_09150, AYP69_08595, BEN83_09140, AYP69_08585, AYP69_08580, BEN83_09125, AYP69_03215, AYP69_03220, BEN83_02445, BEN83_03010
Mixed, incl. NADPH-dependent FMN reductase-like, and Lactate metabolic process: BEN83_08245, BEN83_08240, BEN83_08235, BEN83_08230, BEN83_08225, BEN83_08220, BEN83_08215, BEN83_01495, BEN83_01490, BEN83_01485, BEN83_01480, BEN83_01475, ccpA, BEN83_01465, BEN83_01460, BEN83_01450, BEN83_07640, BEN83_07385, BEN83_10845, BEN83_09290, BEN83_09295, GCA_001243975_00970, BEN83_09155, BEN83_09150, AYP69_08595, BEN83_09140, AYP69_08585, AYP69_08580, BEN83_09125, AYP69_03215, AYP69_03220, BEN83_02445, BEN83_03010
Mixed, incl. Lactate metabolic process, and NADPH-dependent FMN reductase-like: BEN83_08245, BEN83_08240, BEN83_08235, BEN83_08230, BEN83_08225, BEN83_08220, BEN83_08215, BEN83_01495, BEN83_01490, BEN83_01485, BEN83_01480, BEN83_01475, ccpA, BEN83_01465, BEN83_01460, BEN83_01450, BEN83_07640, BEN83_07385, BEN83_10845, AYP69_03215, AYP69_03220, BEN83_02445, BEN83_03010
Mixed, incl. Lactate metabolic process, and Riboflavin metabolism: BEN83_01495, BEN83_01490, BEN83_01485, BEN83_01480, BEN83_01475, ccpA, BEN83_01465, BEN83_01460, BEN83_01450, BEN83_03010
Lactate metabolic process, and Cro/C1-type helix-turn-helix domain: BEN83_01495, BEN83_01490, BEN83_01485, BEN83_01480, BEN83_01475
Mixed, incl. Zinc-ribbon domain, and NADPH-dependent FMN reductase-like: BEN83_08240, BEN83_08235, BEN83_08230, BEN83_08225, BEN83_08220, BEN83_08215, BEN83_10845
Mixed, incl. PspC domain, and Lactoylglutathione lyase activity: GCA_001243975_00970, BEN83_09155, BEN83_09150, AYP69_08595, BEN83_09140, AYP69_08585
Mixed, incl. VIT family, and Short chain dehydrogenase: GCA_001243975_00070, GCA_001243975_00071, GCA_001243975_00072, AYP69_00105, BEN83_08190, GCA_001243975_00075, GCA_001243975_00076, GCA_001243975_00077, GCA_001243975_00078, BEN83_08170, BEN83_01205, BEN83_01200, BEN83_01195, GCA_001243975_00200, BEN83_10760, BEN83_10850, BEN83_10855
Mixed, incl. Short chain dehydrogenase, and Acetyltransferase (GNAT) domain: GCA_001243975_00070, GCA_001243975_00071, GCA_001243975_00072, AYP69_00105, BEN83_08190, GCA_001243975_00075, GCA_001243975_00076, GCA_001243975_00077, GCA_001243975_00078, BEN83_08170
Short chain dehydrogenase, and Acetyltransferase (GNAT) domain: BEN83_08190, GCA_001243975_00075, GCA_001243975_00076, GCA_001243975_00077, GCA_001243975_00078
Mixed, incl. Deoxyribonucleoside monophosphate metabolic process, and NAD(P)-binding domain: AYP69_00780, AYP69_00785, BEN83_09870, BEN83_09865, BEN83_09860, BEN83_00635, BEN83_00625, GCA_001243975_01202, AYP69_05900, BEN83_00395, BEN83_00390, BEN83_02160, BEN83_04725, BEN83_04730
Mixed, incl. Deoxynucleoside kinase, and NAD(P)-binding domain: AYP69_00780, AYP69_00785, BEN83_09870, BEN83_09865, BEN83_09860, BEN83_00635, BEN83_02160
UMP salvage, and phenylalanyl-tRNA aminoacylation: upp, pheS, pheT, mltG, udk
Mostly uncharacterized, incl. Phosphorelay signal transduction system, and Predicted membrane protein (DUF2207): AYP69_01780, BEN83_06175, argR, BEN83_06185, BEN83_06190, BEN83_06195, BEN83_06200, BEN83_06555, BEN83_09440, BEN83_09445, BEN83_09115, GCA_001243975_00980, AYP69_08560, BEN83_09105, GCA_001243975_00985, GCA_001243975_00986, GCA_001243975_00987, GCA_001243975_00988, BEN83_09085, BEN83_09080, BEN83_09065, BEN83_09060, GCA_001243975_00993, BEN83_09055, GCA_001243975_00995, GCA_001243975_00996, BEN83_09045, BEN83_08525, GCA_001243975_01058, GCA_001243975_01059, GCA_001243975_01060, GCA_001243975_01061, GCA_001243975_01062, BEN83_01025, GCA_001243975_01124, GCA_001243975_01125, AYP69_00380, BEN83_01010, mprF-2, ung, BEN83_00985, BEN83_00980, AYP69_00420, GCA_001243975_01219, BEN83_00500
Mostly uncharacterized, incl. Phosphorelay signal transduction system, and ABC transporter: AYP69_01780, BEN83_06175, argR, BEN83_06185, BEN83_06190, BEN83_06195, BEN83_06200, BEN83_09115, GCA_001243975_00980, AYP69_08560, BEN83_09105, GCA_001243975_00985, GCA_001243975_00986, GCA_001243975_00987, GCA_001243975_00988, BEN83_09085, BEN83_09080, BEN83_09065, BEN83_09060, GCA_001243975_00993, BEN83_09055, GCA_001243975_00995, GCA_001243975_00996, BEN83_09045, GCA_001243975_01060, GCA_001243975_01061, GCA_001243975_01062, BEN83_01025, GCA_001243975_01124, GCA_001243975_01125, AYP69_00380, BEN83_01010, mprF-2, ung, BEN83_00985, BEN83_00980, AYP69_00420, GCA_001243975_01219, BEN83_00500
Mixed, incl. LytTr DNA-binding domain, and Histidine kinase-like ATPases: AYP69_01780, BEN83_06175, argR, BEN83_06185, BEN83_06190, BEN83_06195, BEN83_06200, GCA_001243975_00985, GCA_001243975_00986, GCA_001243975_00987, GCA_001243975_00988, BEN83_09085, BEN83_09080, BEN83_09065, BEN83_09060, GCA_001243975_00993, BEN83_09055, GCA_001243975_00995, GCA_001243975_00996, BEN83_09045, GCA_001243975_01060, GCA_001243975_01061, GCA_001243975_01062
Mixed, incl. LytTr DNA-binding domain, and Histidine kinase-like ATPases: GCA_001243975_00985, GCA_001243975_00986, GCA_001243975_00987, GCA_001243975_00988, BEN83_09085, BEN83_09080, BEN83_09065, BEN83_09060, GCA_001243975_00993, BEN83_09055, GCA_001243975_00995, GCA_001243975_00996, BEN83_09045
Mixed, incl. Domain of unknown function (DUF4162), and Mtb iron assimilation by chelation: BEN83_09065, BEN83_09060, GCA_001243975_00993, BEN83_09055, GCA_001243975_00995
Mixed, incl. LytTr DNA-binding domain, and CAAX-box protein processing: GCA_001243975_00985, GCA_001243975_00986, GCA_001243975_00987, GCA_001243975_00988, BEN83_09085
Mixed, incl. Carboxylic acid binding, and Bile acid metabolic process: AYP69_01780, BEN83_06175, argR, BEN83_06185, BEN83_06190, BEN83_06195, BEN83_06200
Mixed, incl. Carboxy-lyase activity, and Acyl-CoA N-acyltransferase: BEN83_09115, GCA_001243975_00980, AYP69_08560, BEN83_09105, BEN83_01025, GCA_001243975_01124, GCA_001243975_01125, AYP69_00380, BEN83_01010, mprF-2, ung, BEN83_00985, BEN83_00980, AYP69_00420, GCA_001243975_01219, BEN83_00500
Mixed, incl. Lysyltransferase activity, and Uracil-DNA glycosylase-like: BEN83_01025, GCA_001243975_01124, GCA_001243975_01125, AYP69_00380, BEN83_01010, mprF-2, ung, BEN83_00985, BEN83_00980, AYP69_00420
Mixed, incl. Lysyltransferase activity, and MerR transcriptional regulator: GCA_001243975_01124, GCA_001243975_01125, AYP69_00380, BEN83_01010, mprF-2
Mixed, incl. Transcription regulator PadR, N-terminal, and Response to toxic substance: BEN83_09115, GCA_001243975_00980, AYP69_08560, BEN83_09105, GCA_001243975_01219, BEN83_00500
Mixed, incl. Phospholipid metabolism, and AAA domain: BEN83_06600, smc, rnc, acpP-2, plsX, plsY
Mixed, incl. Predicted membrane protein (DUF2207), and Enterocin A Immunity: BEN83_06555, BEN83_09440, BEN83_09445, BEN83_08525, GCA_001243975_01058, GCA_001243975_01059
Mixed, incl. The UbiC transcription regulator-associated (UTRA) domain is a conserved ligand-binding domain that has a similar fold to PUBMED:12757941. It is believed to modulate activity of bacterial transcription factors in response to binding small molecules., and Major Facilitator Superfamily: BEN83_08950, BEN83_08135, BEN83_08030, BEN83_08025, BEN83_07685, BEN83_09910, BEN83_09905, BEN83_09900, BEN83_09895, BEN83_09725, BEN83_09715, BEN83_09465, GCA_001243975_00879, GCA_001243975_00880, GCA_001243975_00900, GCA_001243975_00903, GCA_001243975_00904, GCA_001243975_00905, GCA_001243975_00906, BEN83_09230, AYP69_05780, GCA_001243975_01274, GCA_001243975_01275, GCA_001243975_01276, BEN83_02370, BEN83_02375, BEN83_02380, BEN83_02400, BEN83_03050, BEN83_03055, GCA_001243975_01695, GCA_001243975_01696, AYP69_02010
Mixed, incl. The UbiC transcription regulator-associated (UTRA) domain is a conserved ligand-binding domain that has a similar fold to PUBMED:12757941. It is believed to modulate activity of bacterial transcription factors in response to binding small molecules., and Major Facilitator Superfamily: BEN83_08950, BEN83_08135, BEN83_07685, BEN83_09910, BEN83_09905, BEN83_09900, BEN83_09895, BEN83_09725, BEN83_09715, GCA_001243975_00900, GCA_001243975_00903, GCA_001243975_00904, GCA_001243975_00905, GCA_001243975_00906, BEN83_09230, AYP69_05780, GCA_001243975_01274, GCA_001243975_01275, GCA_001243975_01276, BEN83_02370, BEN83_02375, BEN83_02380, BEN83_02400, GCA_001243975_01695, GCA_001243975_01696, AYP69_02010
Mixed, incl. Major Facilitator Superfamily, and Flavodoxin: BEN83_08950, BEN83_07685, BEN83_09910, BEN83_09905, BEN83_09900, BEN83_09895, BEN83_09715, BEN83_09230, GCA_001243975_01274, GCA_001243975_01275, GCA_001243975_01276, GCA_001243975_01695, GCA_001243975_01696, AYP69_02010
Flavodoxin, and Aldo/keto reductase family: BEN83_08950, BEN83_07685, GCA_001243975_01274, GCA_001243975_01275, GCA_001243975_01276
Major Facilitator Superfamily: BEN83_09910, BEN83_09715, BEN83_09230, GCA_001243975_01695, GCA_001243975_01696, AYP69_02010
The UbiC transcription regulator-associated (UTRA) domain is a conserved ligand-binding domain that has a similar fold to PUBMED:12757941. It is believed to modulate activity of bacterial transcription factors in response to binding small molecules., and Maltogenic Amylase, C-terminal domain: BEN83_08135, BEN83_09725, GCA_001243975_00900, GCA_001243975_00903, GCA_001243975_00904, GCA_001243975_00905, GCA_001243975_00906, AYP69_05780
Mixed, incl. Lysin motif, and Signal: BEN83_09465, GCA_001243975_00879, GCA_001243975_00880, BEN83_03050, BEN83_03055
Mixed, incl. 5-nucleotidase activity, and Thiamine biosynthetic process: BEN83_04385, BEN83_04390, BEN83_04395, AYP69_02055, BEN83_04405, BEN83_04410, BEN83_00265
Mostly uncharacterized, incl. PD-(D/E)XK nuclease transposase sub-family, and P-type ATPase, subfamily IB: BEN83_08780, BEN83_08775, BEN83_08770, BEN83_08765, BEN83_09460, BEN83_10160, BEN83_01150, GCA_001243975_00208, BEN83_07610, GCA_001243975_00469, GCA_001243975_00470, BEN83_06635, AYP69_05655, BEN83_10195, crcB, crcB-2, trxA-2, BEN83_10170, AYP69_00230, BEN83_08115, AYP69_00240, GCA_001243975_00776, GCA_001243975_00777, GCA_001243975_00778, GCA_001243975_00779, BEN83_09965, AYP69_00645, AYP69_00650, BEN83_09615, BEN83_09605, BEN83_09600, AYP69_01085, BEN83_09590, BEN83_09040, BEN83_03015, AYP69_05945, BEN83_00425, BEN83_00420, GCA_001243975_01238, BEN83_00410, BEN83_00405, GCA_001243975_01277, GCA_001243975_01279, GCA_001243975_01280, BEN83_04545, BEN83_04550, BEN83_04555, BEN83_04560, BEN83_04565, BEN83_04570, BEN83_04575, BEN83_04580
Mixed, incl. P-type ATPase, subfamily IB, and Glycerol metabolic process: BEN83_08780, BEN83_08775, BEN83_08770, BEN83_08765, BEN83_07610, BEN83_06635, AYP69_05655, BEN83_10195, crcB, crcB-2, trxA-2, BEN83_10170, AYP69_00230, BEN83_08115, AYP69_00240, BEN83_09615, BEN83_09605, BEN83_09600, AYP69_01085, BEN83_09590, AYP69_05945, BEN83_00425, BEN83_00420, GCA_001243975_01238, BEN83_00410, BEN83_00405, BEN83_04545, BEN83_04550, BEN83_04555, BEN83_04560, BEN83_04565, BEN83_04570, BEN83_04575, BEN83_04580
